Allantoin Degradation (Anaerobic) (PW496057)

Organism: Bacteroides xylanisolvens XB1A
Category: Metabolic
Propagated by homology from PW002050

Summary
Allantoin can be degraded in anaerobic conditions. The first step involves allantoin being degraded by an allantoinase resulting in an allantoate. This compound in turn is metabolized by reacting with water and 2 hydrogen ions through an allantoate amidohydrolase resulting in the release of a carbon dioxide, ammonium and an S-ureidoglycine. The latter compund is further degrades through a S-ureidoglycine aminohydrolase resulting in the release of an ammonium and an S-ureidoglycolate. S-ureidoglycolate can be metabolized into oxalurate by two different reactions. The first reactions involves a NAD driven ureidoglycolate dehydrogenase resulting in the release of a hydrogen ion , an NADH and a oxalurate. On the other hand S-ureidoglycolate can react with NADP resulting in the release of an NADPH, a hydroge ion and an oxalurate. It is hypothesized that oxalurate can interact with a phosphate and release a a carbamoyl phosphate and an oxamate. The carbamoyl phosphate can be further degraded by reacting with an ADP, and a hydrogen ion through a carbamate kinase resulting in the release of an ammonium , ATP and carbon dioxide

Genes in the diagram
BXY_17160, BXY_33980, BXY_17400, BXY_23010, BXY_24640

Compounds and other labels in the diagram
(S)-(+)-allantoin; (S)-Ureidoglycolic acid; Adenosine diphosphate; Adenosine triphosphate; Allantoic acid; Ammonium; Carbamoyl phosphate; Carbon dioxide; Hydrogen Ion; NAD; NADH; NAD  H+; NADP; NADPH; Oxalureate; Oxamate; Phosphate; S-ureidoglycine; Water